# Oxidative phosphorylation - Dendrobium catenatum
KEGG pathway dct00190
Organism: Dendrobium catenatum (Eukaryotes > Plants > Monocots > Orchid family)
Derived from the reference map by orthology, which does not show that the pathway is active here.
Class: Metabolism > Energy metabolism

## Reactions
  Succinate + Quinone => Fumarate + Hydroquinone. Quinone + Succinate <=> Hydroquinone + Fumarate (R02164, EC 1.3.5.1). Catalysed by succinate dehydrogenase (ubiquinone) flavoprotein subunit: 110098030; succinate dehydrogenase (ubiquinone) iron-sulfur subunit: 110102371; succinate dehydrogenase (ubiquinone) cytochrome b560 subunit: 110106551; succinate dehydrogenase (ubiquinone) subunit 4: 110114944.
  Ubiquinone + NADH + H+ => Ubiquinol + NAD+. Ubiquinone + NADH + H+ + 4 H+ <=> Ubiquinol + NAD+ + 4 H+ (R11945, EC 7.1.1.2). Catalysed by NADH-ubiquinone oxidoreductase chain 1: 114578845; NADH-ubiquinone oxidoreductase chain 3: 110107522; NADH-ubiquinone oxidoreductase chain 6: 114579427; NADH dehydrogenase (ubiquinone) Fe-S protein 1: 110092482; NADH dehydrogenase (ubiquinone) Fe-S protein 7: 110108985, 110109248; NADH dehydrogenase (ubiquinone) Fe-S protein 8: 110112768; NADH dehydrogenase (ubiquinone) flavoprotein 1: 110092641; NADH dehydrogenase (ubiquinone) flavoprotein 2: 110110469; NAD(P)H-quinone oxidoreductase subunit 2: ndhB (36482854), ndhB (36482887), 114581250; NAD(P)H-quinone oxidoreductase subunit 4L: ndhE (36482872); NAD(P)H-quinone oxidoreductase subunit K: 114578597.
  Ubiquinone + Succinate <=> Ubiquinol + Fumarate (R13223, EC 1.3.5.1). Catalysed by succinate dehydrogenase (ubiquinone) flavoprotein subunit: 110098030; succinate dehydrogenase (ubiquinone) iron-sulfur subunit: 110102371.

## Other genes on the map
  110096607: NADH dehydrogenase [ubiquinone] iron-sulfur protein 4, mitochondrial [K03937]
  110100862: NADH dehydrogenase [ubiquinone] iron-sulfur protein 5-B [K03938]
  110109305: NADH dehydrogenase [ubiquinone] iron-sulfur protein 6, mitochondrial-like isoform X2 [K03939]
  110115143: NADH dehydrogenase [ubiquinone] iron-sulfur protein 6, mitochondrial [K03939]
  110099583: NADH dehydrogenase [ubiquinone] 1 alpha subcomplex subunit 1 [K03945]
  110093395: NADH dehydrogenase [ubiquinone] 1 alpha subcomplex subunit 2 [K03946]
  110094372: probable NADH dehydrogenase [ubiquinone] 1 alpha subcomplex subunit 5, mitochondrial [K03949]
  110110751: NADH dehydrogenase [ubiquinone] 1 alpha subcomplex subunit 6 [K03950]
  110102559: NADH dehydrogenase [ubiquinone] 1 alpha subcomplex subunit 8-A-like [K03952]
  110111120: NADH dehydrogenase [ubiquinone] 1 alpha subcomplex subunit 9, mitochondrial [K03953]
  110114485: acyl carrier protein 1, mitochondrial isoform X1 [K03955]
  110114489: acyl carrier protein 2, mitochondrial [K03955]
  110096661: acyl carrier protein 2, mitochondrial-like [K03955]
  110115239: probable NADH dehydrogenase [ubiquinone] 1 alpha subcomplex subunit 12 isoform X1 [K11352]
  110107627: NADH dehydrogenase [ubiquinone] 1 alpha subcomplex subunit 13-B [K11353]
  110095053: NADH dehydrogenase [ubiquinone] 1 beta subcomplex subunit 7 [K03963]
  110109596: uncharacterized protein LOC110109596 [K03965]
  110105406: NADH dehydrogenase [ubiquinone] 1 beta subcomplex subunit 10-A [K03966]
  110097121: external alternative NAD(P)H-ubiquinone oxidoreductase B2, mitochondrial [K03885; EC 1.6.5.9]
  110102416: internal alternative NAD(P)H-ubiquinone oxidoreductase A1, mitochondrial [K03885; EC 1.6.5.9]
  110098969: external alternative NAD(P)H-ubiquinone oxidoreductase B3, mitochondrial [K03885; EC 1.6.5.9]
  110094662: cytochrome b-c1 complex subunit Rieske-4, mitochondrial isoform X1 [K00411; EC 7.1.1.8]
  110094740: cytochrome c1-2, heme protein, mitochondrial [K00413]
  110093453: cytochrome b-c1 complex subunit 7 [K00417]
  110107929: cytochrome b-c1 complex subunit 9 [K00419]
  110092646: protoheme IX farnesyltransferase, mitochondrial [K02257; EC 2.5.1.141]
  110116063: cytochrome c oxidase subunit 5b-1, mitochondrial [K02265]
  110112503: cytochrome c oxidase subunit 6a, mitochondrial [K02266]
  110102158: cytochrome c oxidase subunit 6b-1 [K02267]
  110116703: cytochrome c oxidase subunit 6b-1 [K02267]
  110105467: cytochrome c oxidase assembly protein COX11, mitochondrial isoform X1 [K02258]
  110116339: cytochrome c oxidase assembly protein COX15 [K02259; EC 1.17.99.9]
  110100517: cytochrome c [K08738]
  110102847: cytochrome c-like [K08738]
  110115208: cytochrome c-like [K08738]
  atpA (36482776): ATP synthase CF1 alpha subunit [K02111; EC 7.1.2.2, 7.2.2.1]
  atpB (36482810): ATP synthase CF1 beta subunit [K02112; EC 7.1.2.2, 7.2.2.1]
  110103813: ATP synthase gamma chain, chloroplastic [K02115]
  110108756: ATP synthase subunit delta, chloroplastic [K02113]
  atpE (36482809): ATP synthase CF1 epsilon subunit [K02114]
  atpI (36482779): ATP synthase CF0 A subunit [K02108]
  110094013: ATP synthase subunit b', chloroplastic [K02109]
  atpF (36482777): ATP synthase CF0 B subunit [K02109]
  atpH (36482778): ATP synthase CF0 C subunit [K02110]
  110092212: ATP synthase subunit beta, mitochondrial [K02133; EC 7.1.2.2]
  110114597: ATP synthase subunit beta, mitochondrial [K02133; EC 7.1.2.2]
  110111586: ATP synthase subunit gamma, mitochondrial isoform X1 [K02136]
  110099533: ATP synthase subunit delta', mitochondrial [K02134]
  110107629: ATP synthase subunit epsilon, mitochondrial-like [K02135]
  110109807: ATP synthase subunit epsilon, mitochondrial-like [K02135]
  110096530: ATP synthase subunit O, mitochondrial [K02137]
  114579004: LOW QUALITY PROTEIN: uncharacterized protein LOC114579004 [K02126]
  110107211: uncharacterized protein LOC110107211 [K02128]
  114579565: uncharacterized protein LOC114579565 [K02128]
  110102648: ATP synthase subunit d, mitochondrial isoform X2 [K02138]
  110104357: uncharacterized protein LOC110104357 [K02140]
  110098886: uncharacterized protein LOC110098886 [K02140]
  110095096: V-type proton ATPase catalytic subunit A [K02145; EC 7.1.2.2]
  110110267: V-type proton ATPase subunit B 2 [K02147]
  110113011: V-type proton ATPase subunit C [K02148]
  110106960: V-type proton ATPase subunit D [K02149]
  110104928: V-type proton ATPase subunit E [K02150]
  110098044: V-type proton ATPase subunit F [K02151]
  110100602: V-type proton ATPase subunit G 1 [K02152]
  110105732: probable V-type proton ATPase subunit H isoform X1 [K02144]
  110108239: V-type proton ATPase subunit a1 isoform X1 [K02154]
  110106091: V-type proton ATPase subunit a3 [K02154]
  110110952: V-type proton ATPase subunit c4 [K02155]
  110100583: V-type proton ATPase 16 kDa proteolipid subunit [K02155]
  110110612: V-type proton ATPase 16 kDa proteolipid subunit isoform X1 [K02155]
  110116227: V-type proton ATPase 16 kDa proteolipid subunit [K02155]
  110104497: V-type proton ATPase 16 kDa proteolipid subunit [K02155]
  110101874: V-type proton ATPase subunit c''2 [K03661]
  110100091: probable V-type proton ATPase subunit d [K02146]
  110106984: V-type proton ATPase subunit e1 [K02153]
  110105120: V-type proton ATPase subunit e1 [K02153]
  110104327: plasma membrane ATPase 4 isoform X1 [K01535; EC 7.1.2.1]
  110102688: plasma membrane ATPase 3 [K01535; EC 7.1.2.1]
  110110116: plasma membrane ATPase [K01535; EC 7.1.2.1]
  110111407: plasma membrane ATPase [K01535; EC 7.1.2.1]
  110100541: plasma membrane ATPase 1 [K01535; EC 7.1.2.1]
  110115417: soluble inorganic pyrophosphatase 6, chloroplastic [K01507; EC 3.6.1.1]
  110110436: soluble inorganic pyrophosphatase PPA1-like [K01507; EC 3.6.1.1]
  114580903: soluble inorganic pyrophosphatase 1 [K01507; EC 3.6.1.1]

## Modules complete in this genome
  Succinate dehydrogenase (ubiquinone) (M00148)
  F-type ATPase, prokaryotes and chloroplasts (M00157)
